AGORA2 Acidaminococcus sp HPA0509: Phenylalanine metabolism
Organism: Acidaminococcus sp HPA0509
11 reactions and 14 genes.

1. 3-deoxy-D-arabino-heptulosonate 7-phosphate synthetase, EC 4.1.2.15
   D-Erythrose 4-phosphate + H2O + Phosphoenolpyruvate => 2-Dehydro-3-deoxy-D-arabino-heptonate 7-phosphate + phosphate  (cytosol)
   Genes: unknown gene and HMPREF1479_RS06815 and HMPREF1479_RS04205
   MetaNetX MNXR1486

2. 3-dehydroquinate synthase, EC 4.2.3.4
   2-Dehydro-3-deoxy-D-arabino-heptonate 7-phosphate => 3-Dehydroquinate + phosphate  (cytosol)
   Genes: HMPREF1479_RS06805
   MetaNetX MNXR1594

3. 3-dehydroquinate dehydratase, irreversible, EC 4.2.1.10
   3-Dehydroquinate => 3-Dehydroshikimate + H2O  (cytosol)
   Genes: HMPREF1479_RS06690
   MetaNetX MNXR55233

4. shikimate dehydrogenase, EC 1.1.1.25
   3-Dehydroshikimate + H+ + NADPH <=> NADP+ + Shikimate  (cytosol)
   Genes: HMPREF1479_RS06785 or HMPREF1479_RS06765
   MetaNetX MNXR55917

5. shikimate kinase, EC 2.7.1.71
   ATP + Shikimate => ADP + H+ + Shikimate 5-phosphate  (cytosol)
   Genes: HMPREF1479_RS06780
   MetaNetX MNXR4842

6. 3-phosphoshikimate 1-carboxyvinyltransferase, EC 2.5.1.19
   Phosphoenolpyruvate + Shikimate 5-phosphate <=> 5-O-(1-Carboxyvinyl)-3-phosphoshikimate + phosphate  (cytosol)
   Genes: HMPREF1479_RS06800
   MetaNetX MNXR4464

7. chorismate synthase, EC 4.2.3.5
   5-O-(1-Carboxyvinyl)-3-phosphoshikimate => chorismate + phosphate  (cytosol)
   Genes: HMPREF1479_RS06795
   MetaNetX MNXR1160

8. chorismate mutase, EC 5.4.99.5
   chorismate => Prephenate  (cytosol)
   MetaNetX MNXR1159

9. L-arogenate:2-oxoglutarate aminotransferase, EC 2.6.1.57
   L-Arogenate + Oxaloacetate <=> L-aspartate + Prephenate  (cytosol)
   Genes: HMPREF1479_RS02110 or HMPREF1479_RS06215
   MetaNetX MNXR8691

10. prephenate dehydratase, EC 4.2.1.51
   H+ + Prephenate => CO2 + H2O + keto-phenylpyruvate  (cytosol)
   Genes: HMPREF1479_RS06790
   MetaNetX MNXR4404

11. Phenylalanine Transaminase, EC 2.6.1.1, 2.6.1.42, 2.6.1.5, 2.6.1.57, 2.6.1.58, 2.6.1.9
   2-Oxoglutarate + L-phenylalanine <=> L-glutamate + keto-phenylpyruvate  (cytosol)
   Genes: (HMPREF1479_RS02110 or HMPREF1479_RS06215) or ((HMPREF1479_RS03060 or HMPREF1479_RS03535) and unknown gene)
   Rhea 25155; KEGG R00694; MetaNetX MNXR102631

Genes: HMPREF1479_RS06795, HMPREF1479_RS06815, HMPREF1479_RS04205, HMPREF1479_RS06805, HMPREF1479_RS06690, HMPREF1479_RS02110, HMPREF1479_RS06215, HMPREF1479_RS03060, HMPREF1479_RS03535, HMPREF1479_RS06790, HMPREF1479_RS06800, HMPREF1479_RS06785, HMPREF1479_RS06765, HMPREF1479_RS06780